L-homocysteine biosynthesis in Geodermatophilus obscurus DSM 43160

Class: Amino-acid biosynthesis. Proteins placed by automatic annotation (unreviewed entries).

Sub-pathway: L-homocysteine from S-adenosyl-L-homocysteine
Step 1 of 1: adenosylhomocysteinase (EC 3.13.2.1). Genes: ahcY (Gobs_4286, D2SFJ4)
  S-adenosyl-L-homocysteine + H2O = L-homocysteine + adenosine [RHEA:21708]
